Disease: N-Acetylaspartate Deficiency
Species: Mus musculus
Database: Rat Genome Database disease ontology annotations
Identifier: DOID:9004612
Synonyms: HYPOACETYLASPARTIA; NAA DEFICIENCY; NACED
Parent terms: is a amino acid metabolic disorder
Evidence codes: ISO sequence orthology

Genes annotated directly (1):
- Nat8l (N-acetyltransferase 8-like): ISO from ClinVar; ISO from OMIM
